D-galacturonate degradation I in Roseitalea porphyridii
Subsystem of Roseitalea-porphyridii (paromita98/RECONSTRUCTION-OF-GENOME-SCALE-METABOLIC-MODEL), a genome-scale metabolic model of Roseitalea porphyridii. It holds 11 reactions and 2 genes.

1. D-glucuronate aldose-ketose-isomerase, EC 5.3.1.12
   Glucuronate ⇌ D-Fructuronate  (cytosol)
   Genes: NZ_CP036532_1_3480898_3482286

2. D-glucuronate aldose-ketose-isomerase, EC 5.3.1.12
   beta-D-Glucuronic acid ⇌ D-Fructuronate  (cytosol)
   Genes: NZ_CP036532_1_3480898_3482286

3. D-altronate hydro-lyase (2-dehydro-3-deoxy-D-gluconate-forming), EC 4.2.1.7
   D-Altronate → H2O + 2-keto-3-deoxygluconate  (cytosol)

4. ATP:2-dehydro-3-deoxy-D-gluconate 6-phosphotransferase, EC 2.7.1.178, 2.7.1.45
   ATP + 2-keto-3-deoxygluconate → H+ + ADP + 2-Keto-3-deoxy-6-phosphogluconate  (cytosol)

5. 2-dehydro-3-deoxy-D-gluconate-6-phosphate D-glyceraldehyde-3-phosphate-lyase, EC 4.1.2.55, 4.1.2.14
   2-Keto-3-deoxy-6-phosphogluconate ⇌ Pyruvate + Glyceraldehyde3-phosphate  (cytosol)

6. 2-dehydro-3-deoxy-D-galactonate-6-phosphate D-glyceraldehyde-3-phosphate-lyase (pyruvate-forming), EC 4.1.2.55, 4.1.2.14
   2-Dehydro-3-deoxy-D-galactonate 6-phosphate ⇌ Pyruvate + Glyceraldehyde3-phosphate  (cytosol)

7. D-4-Hydroxy-2-oxoglutarate glyoxylate-lyase, EC 4.1.1.112, 4.1.1.3, 7.2.4.2
   (2R)-2-hydroxy-4-oxopentanedioate ⇌ Pyruvate + Glyoxalate  (cytosol)
   Genes: NZ_CP036532_1_3471193_3473034

8. ATP:2-dehydro-3-deoxy-D-gluconate 6-phosphotransferase, EC 2.7.1.178, 2.7.1.45
   ATP + 2-keto-3-deoxygluconate → H+ + ADP + 2-Dehydro-3-deoxy-D-galactonate 6-phosphate  (cytosol)

9. D-Galacturonate aldose-ketose-isomerase, EC 5.3.1.12
   D-Galacturonate ⇌ D-Tagaturonate  (cytosol)
   Genes: NZ_CP036532_1_3480898_3482286

10. D-Altronate:NAD+ 3-oxidoreductase, EC 1.1.1.58
   NAD + D-Altronate ⇌ H+ + NADH + D-Tagaturonate  (cytosol)

11. D-Galacturonate aldose-ketose-isomerase, EC 5.3.1.12
   galacturonate ⇌ D-Tagaturonate  (cytosol)
   Genes: NZ_CP036532_1_3480898_3482286

Genes: NZ_CP036532_1_3480898_3482286, NZ_CP036532_1_3471193_3473034